CACNB1: predicted functional interactions
Reactome functional interaction network. Organism: Homo sapiens.

CACNB1 has a predicted functional interaction (classifier score) with CACNA1B (0.92), CACNB2 (0.96), CACNB3 (0.96).